Organism: Macrococcus caseolyticus JCSC5402, genome GCF_000010585.1 (Bacilli); 11 of 12 orthologous groups of one pathway present.

- ModA, ABC-type molybdate transport system, periplasmic component (COG0725): MCCL_RS00520 (WP_041635756.1, 260 aa)
- ModB, ABC-type molybdate transport system, permease component (COG4149): MCCL_RS00675 (WP_101031471.1, 228 aa)
- MoaA, GTP 3',8-cyclase MoaA (COG2896; EC 4.1.99.22): MCCL_RS00790 (WP_012656064.1, 336 aa)
- MoaC, Molybdenum cofactor biosynthesis enzyme MoaC (COG0315; EC 4.6.1.17): MCCL_RS00760 (WP_012656058.1, 158 aa)
- MoaE, Molybdopterin synthase catalytic subunit MoaE (COG0314; EC 2.8.1.12): MCCL_RS00775 (WP_012656061.1, 146 aa)
- MoaD, Molybdopterin synthase sulfur carrier subunit MoaD (COG1977; EC 2.8.1.12): MCCL_RS00780 (WP_012656062.1, 77 aa)
- MobA, Molybdopterin-guanine dinucleotide biosynthesis protein A (COG0746; EC 2.7.7.77): MCCL_RS00785 (WP_012656063.1, 203 aa)
- MobB, Molybdopterin-guanine dinucleotide biosynthesis adapter protein (COG1763): MCCL_RS00770 (WP_041635766.1, 159 aa)
- ThiF, Molybdopterin biosynthesis adenylyltransferase (COG0476; EC 2.7.7.80): MCCL_RS00605 (WP_012656028.1, 328 aa), MCCL_RS00750 (WP_012656056.1, 329 aa), MCCL_RS11025 (WP_012655839.1, 360 aa)
- MoeA, Molybdopterin Mo-transferase (COG0303; EC 2.10.1.1): MCCL_RS00765 (WP_012656059.1, 414 aa)
- MoaB, Molybdopterin adenylyltransferase MoaB/MogA (COG0521; EC 2.7.7.75): MCCL_RS00755 (WP_012656057.1, 166 aa)
Not found in this genome: ModC (COG4148)

Pathway or system: Molybdopterin biosynthesis.
